Cell cycle organisation > organelle division > mitochondrion and peroxisome division > PEX11-repression factor (FHA3)
Cardamine hirsuta, MapMan bin assignment (PLAZA 5.0)

Identifier: 13.6.2.6
Parent bin: Cell cycle organisation > organelle division > mitochondrion and peroxisome division

Genes assigned to this bin (1):
- CARHR076370
